Organism: Arabidopsis thaliana
Source: MapMan bin assignment (PLAZA 5.0)

Genes assigned to this bin (1):
- DUO3 (Homeodomain-like superfamily protein)

MapMan bin: Cell cycle organisation > germline development > male germ cell division > regulatory factor (DUO3)
Identifier: 13.7.1.3
Parent bin: Cell cycle organisation > germline development > male germ cell division
